Pathway: Novobiocin biosynthesis - Bacillus xiamenensis
KEGG pathway bxi00401
Organism: Bacillus xiamenensis (Prokaryotes > Bacteria > Bacilli > Bacillus)
Projected from a reference pathway through KEGG orthologs, so not all of it need apply to this organism.
Class: Metabolism > Biosynthesis of other secondary metabolites

[Reactions]
- L-Tyrosine <=> 3-(4-Hydroxyphenyl)pyruvate. L-Tyrosine + 2-Oxoglutarate <=> 3-(4-Hydroxyphenyl)pyruvate + L-Glutamate (R00734, EC 2.6.1.9). Catalysed by histidinol-phosphate aminotransferase: BK049_16965.
- Prephenate => 3-(4-Hydroxyphenyl)pyruvate. Prephenate + NAD+ <=> 3-(4-Hydroxyphenyl)pyruvate + CO2 + NADH + H+ (R01728, EC 1.3.1.12). Catalysed by prephenate dehydrogenase: BK049_16970.
